Organism: Thermococcus chitonophagus. Proteins placed by automatic annotation (unreviewed entries).

Sub-pathway: UMP from uracil
Step 1 of 1: uracil phosphoribosyltransferase (EC 2.4.2.9). Genes: upp (A3L04_07075, A0A160VU37)
  UMP + diphosphate = 5-phospho-alpha-D-ribose 1-diphosphate + uracil [RHEA:13017]

Pathway: UMP biosynthesis via salvage pathway (pyrimidine metabolism) in Thermococcus chitonophagus.
